Methylamine degradation in Mucilaginibacter aquatilis

Class: One-carbon metabolism. Proteins placed by automatic annotation (unreviewed entries).

Other members. Genes: GO816_10170 (A0A6I4IDN8)
